Organism: Durio zibethinus
Source: MapMan bin assignment (PLAZA 5.0)

Subgroup 1 (94):
Duzib041G0055, Duzib041G0285, Duzib041G0378, Duzib041G0494, Duzib052G0052, Duzib052G0417, Duzib052G0784, Duzib052G0815, Duzib052G0839, Duzib052G1011, Duzib068G0124, Duzib068G0264, Duzib084G0813, Duzib093G0027, Duzib093G0082, Duzib093G0192, Duzib093G0443, Duzib093G0546, Duzib093G0576, Duzib093G0908, Duzib093G2112, Duzib093G2208, Duzib106G0885, Duzib106G1517, Duzib106G1614,
Duzib106G1670, Duzib114G0535, Duzib114G0671, Duzib114G0986, Duzib114G1035, Duzib116G0107, Duzib116G0254, Duzib116G0351, Duzib116G0550, Duzib116G0579, Duzib128G0257, Duzib128G0339, Duzib128G0513, Duzib128G1345, Duzib128G1751, Duzib132G0329, Duzib132G0332, Duzib132G0361, Duzib132G0781, Duzib132G1044, Duzib132G1178, Duzib133G0134, Duzib133G0452, Duzib133G1197, Duzib138G1070,
Duzib138G1356, Duzib138G1464, Duzib147G0338, Duzib147G1072, Duzib147G1182, Duzib147G1659, Duzib147G1667, Duzib150G0636, Duzib150G1531, Duzib151G0443, Duzib151G0842, Duzib168G0974, Duzib168G1031, Duzib168G1427, Duzib168G1922, Duzib168G1934, Duzib170G0027, Duzib170G0046, Duzib177G0281, Duzib187G0107, Duzib187G1543, Duzib187G1715, Duzib205G1066, Duzib205G1077, Duzib211G0124,
Duzib211G0263, Duzib211G0554, Duzib212G0137, Duzib213G0791, Duzib248G0228, Duzib248G0281, Duzib248G0788, Duzib248G0928, Duzib248G1035, Duzib248G1560, Duzib251G0857, Duzib264G0166, Duzib264G0179, Duzib264G0228, Duzib264G0309, Duzib264G0767, Duzib268G0214, Duzib268G0924, Duzib268G1520

Subgroup 2 (3):
Duzib106G0024 Duzib213G0788 Duzib235G1498

Subgroup 3 (2):
Duzib168G0974, Duzib187G1164

TGA activity (24):
Duzib106G1655, Duzib106G1032, Duzib106G0044, Duzib106G1435, Duzib128G1265, Duzib168G0031, Duzib187G1175, Duzib128G2062, Duzib187G1743, Duzib251G0759, Duzib093G2119, Duzib106G0645, Duzib093G1860, Duzib170G0404, Duzib264G0583, Duzib248G1505, Duzib128G0018, Duzib114G0350, Duzib041G0641, Duzib268G0580, Duzib150G1096, Duzib093G0254, Duzib128G0782, Duzib116G0571

MapMan bin: RNA biosynthesis > transcriptional regulation > bZIP  transcription factor superfamily
Identifier: 15.5.4
Parent bin: RNA biosynthesis > transcriptional regulation
Child terms with annotated genes: RNA biosynthesis > transcriptional regulation > bZIP  transcription factor superfamily > transcription factor (bZIP) (94); RNA biosynthesis > transcriptional regulation > bZIP  transcription factor superfamily > transcription factor (DOG) (3); RNA biosynthesis > transcriptional regulation > bZIP  transcription factor superfamily > transcription factor (HY5) (2); RNA biosynthesis > transcriptional regulation > bZIP  transcription factor superfamily > TGA transcription factor activity (24)
